One subsystem of EMBL GEMs Roseivivax halodurans JCM 10272, a genome-scale metabolic model of Roseivivax halodurans JCM 10272: 19 reactions and 23 genes.
The model file names no subsystems; reactions are grouped by the subsystem or pathway that their identifiers have in BiGG, VMH, KEGG or MetaCyc, so a group may be only a fragment of its pathway.

- H2O + (S)-3-Hydroxyisobutyryl-CoA => CoA + H+ + 3-Hydroxy-2-methylpropanoate in the cytosol. 3-hydroxyisobutyryl-CoA hydrolase (EC 3.1.2.4), encoded by WP_084782124.1.
- NAD+ + 3-Hydroxy-2-methylpropanoate => H+ + NADH + (S)-Methylmalonate semialdehyde in the cytosol. 3-hydroxyisobutyrate dehydrogenase (EC 1.1.1.35), encoded by WP_037257366.1.
- H+ + 2 Pyruvate => (S)-2-Acetolactate + CO2 in the cytosol. Acetolactate synthase (EC 2.2.1.6), encoded by WP_037262867.1 or (WP_037257598.1 and WP_037258098.1).
- (R)-2,3-Dihydroxy-3-methylbutanoate + NADP+ <=> (S)-2-Acetolactate + H+ + NADPH in the cytosol. Ketol-acid reductoisomerase (2,3-dihydroxy-3-methylbutanoate) (EC 1.1.1.86), encoded by WP_037257899.1.
- O2 + 2 Isobutyryl-CoA => 2 H2O + 2 2-Methylprop-2-enoyl-CoA in the cytosol. Acyl CoA dehydrogenase  isobutyryl CoA (EC 1.3.99.2), encoded by WP_037257409.1.
- (R)-2,3-Dihydroxy-3-methylbutanoate => 3-Methyl-2-oxobutanoate + H2O in the cytosol. Dihydroxy-acid dehydratase (2,3-dihydroxy-3-methylbutanoate) (EC 4.2.1.9), encoded by WP_037259216.1 or WP_037263523.1 or WP_037264152.1 or WP_037266173.1.
- 3-Methyl-2-oxobutanoate + Acetyl-CoA + H2O => 3-Carboxy-3-hydroxy-4-methylpentanoate + CoA + H+ in the cytosol. 2-isopropylmalate synthase (EC 2.3.3.13), encoded by WP_037257618.1 or WP_037263591.1.
- 2-Isopropylmaleate + H2O <=> 3-Carboxy-3-hydroxy-4-methylpentanoate in the cytosol. 2-isopropylmalate hydratase (EC 4.2.1.33), encoded by WP_037265866.1 or (WP_037265866.1 and WP_037265869.1).
- 2-Oxoglutarate + L-Valine <=> 3-Methyl-2-oxobutanoate + L-Glutamate in the cytosol. Valine transaminase (EC 2.6.1.6), encoded by WP_037260669.1 or WP_037261113.1 or WP_084782137.1.
- 2-Oxoglutarate + L-Isoleucine <=> (S)-3-Methyl-2-oxopentanoate + L-Glutamate in the cytosol. Isoleucine transaminase (EC 2.6.1.42), encoded by WP_037260669.1 or WP_037261113.1.
- 2-Oxoglutarate + L-Leucine <=> 4-Methyl-2-oxopentanoate + L-Glutamate in the cytosol. Leucine transaminase (EC 2.6.1.67), encoded by WP_084782137.1.
- 4-Methyl-2-oxopentanoate + L-Glutamate => 2-Oxoglutarate + L-Leucine in the cytosol. Leucine transaminase (irreversible) (EC 2.6.1.67), encoded by WP_037260669.1 or WP_037261113.1.
- 3-Carboxy-2-hydroxy-4-methylpentanoate + NAD+ => 3-Carboxy-4-methyl-2-oxopentanoate + H+ + NADH in the cytosol. 3-isopropylmalate dehydrogenase (EC 1.1.1.85), encoded by WP_037265444.1 or WP_037265877.1.
- 3-Carboxy-4-methyl-2-oxopentanoate + H+ => 4-Methyl-2-oxopentanoate + CO2 in the cytosol. 2-Oxo-4-methyl-3-carboxypentanoate decarboxylation (EC 1.1.1.85), spontaneous (no gene).
- 3-Carboxy-2-hydroxy-4-methylpentanoate <=> 2-Isopropylmaleate + H2O in the cytosol. 3-isopropylmalate dehydratase (EC 4.2.1.33), encoded by WP_037265866.1 or (WP_037265866.1 and WP_037265869.1).
- L-Threonine => 2-Oxobutanoate + Ammonium in the cytosol. L-threonine deaminase (EC 4.3.1.19), encoded by WP_037257953.1 or WP_037261210.1 or WP_037261457.1.
- 2-Oxobutanoate + H+ + Pyruvate => (S)-2-Aceto-2-hydroxybutanoate + CO2 in the cytosol. 2-aceto-2-hydroxybutanoate synthase (EC 2.2.1.6), encoded by WP_037257598.1 and WP_037258098.1.
- (S)-2-Aceto-2-hydroxybutanoate + H+ + NADPH <=> (R)-2,3-Dihydroxy-3-methylpentanoate + NADP+ in the cytosol. Ketol-acid reductoisomerase (2-Acetolactate) (EC 1.1.1.86), encoded by WP_037257899.1.
- (R)-2,3-Dihydroxy-3-methylpentanoate => (S)-3-Methyl-2-oxopentanoate + H2O in the cytosol. Dihydroxy-acid dehydratase (2,3-dihydroxy-3-methylpentanoate) (EC 4.2.1.9), encoded by WP_037259216.1 or WP_037263523.1 or WP_037264152.1 or WP_037266173.1.

Subsystem: Valine, leucine, and isoleucine metabolism